# Photosynthesis > photophosphorylation > chlororespiration > NADH dehydrogenase-like (NDH) complex > subcomplex A

Organism: Triticum turgidum
Source: MapMan bin assignment (PLAZA 5.0)

Photosynthesis > photophosphorylation > chlororespiration > NADH dehydrogenase-like (NDH) complex > subcomplex A > component NdhH (1):
TRITD3Bv1G075910

Photosynthesis > photophosphorylation > chlororespiration > NADH dehydrogenase-like (NDH) complex > subcomplex A > component NdhI (7):
TRITD1Bv1G042890, TRITD1Bv1G206410, TRITD3Av1G245780, TRITD3Bv1G004220, TRITD3Bv1G075930, TRITD4Av1G078280, TRITD5Bv1G143250

Photosynthesis > photophosphorylation > chlororespiration > NADH dehydrogenase-like (NDH) complex > subcomplex A > component NdhJ (1):
TRITD3Bv1G076320

Photosynthesis > photophosphorylation > chlororespiration > NADH dehydrogenase-like (NDH) complex > subcomplex A > component NdhK (1):
TRITD7Av1G134680

Photosynthesis > photophosphorylation > chlororespiration > NADH dehydrogenase-like (NDH) complex > subcomplex A > component NdhL (2):
TRITD5Av1G144880, TRITD5Bv1G135720

Photosynthesis > photophosphorylation > chlororespiration > NADH dehydrogenase-like (NDH) complex > subcomplex A > component NdhM (3):
TRITD2Av1G228700, TRITD2Bv1G190220, TRITD2Av1G228680

Photosynthesis > photophosphorylation > chlororespiration > NADH dehydrogenase-like (NDH) complex > subcomplex A > component NdhN (2):
TRITD3Av1G235580, TRITD3Bv1G225160

Photosynthesis > photophosphorylation > chlororespiration > NADH dehydrogenase-like (NDH) complex > subcomplex A > component NdhO (2):
TRITD3Av1G274660, TRITD3Bv1G270120

Identifier: 1.1.8.1.2
Parent bin: Photosynthesis > photophosphorylation > chlororespiration > NADH dehydrogenase-like (NDH) complex
Child terms with annotated genes: Photosynthesis > photophosphorylation > chlororespiration > NADH dehydrogenase-like (NDH) complex > subcomplex A > component NdhH (1); Photosynthesis > photophosphorylation > chlororespiration > NADH dehydrogenase-like (NDH) complex > subcomplex A > component NdhI (7); Photosynthesis > photophosphorylation > chlororespiration > NADH dehydrogenase-like (NDH) complex > subcomplex A > component NdhJ (1); Photosynthesis > photophosphorylation > chlororespiration > NADH dehydrogenase-like (NDH) complex > subcomplex A > component NdhK (1); Photosynthesis > photophosphorylation > chlororespiration > NADH dehydrogenase-like (NDH) complex > subcomplex A > component NdhL (2); Photosynthesis > photophosphorylation > chlororespiration > NADH dehydrogenase-like (NDH) complex > subcomplex A > component NdhM (3); Photosynthesis > photophosphorylation > chlororespiration > NADH dehydrogenase-like (NDH) complex > subcomplex A > component NdhN (2); Photosynthesis > photophosphorylation > chlororespiration > NADH dehydrogenase-like (NDH) complex > subcomplex A > component NdhO (2)
